Proline degradation in Asticcacaulis excentricus CB 48 CS 48

Genome GCF_000175215.2 (Alphaproteobacteria); 2 of 2 orthologous groups present.

- AdhE, Succinate-semialdehyde dehydrogenase (COG1012; EC 1.2.1.16): ASTEX_RS06485 (WP_013478809.1, 499 aa), ASTEX_RS08670 (WP_013479241.1, 505 aa), ASTEX_RS08905 (WP_013479287.1, 483 aa), ASTEX_RS08910 (WP_013479288.1, 506 aa), ASTEX_RS10170 (WP_013479539.1, 503 aa), ASTEX_RS10405 (WP_013479584.1, 477 aa), ASTEX_RS17790 (WP_013481025.1, 499 aa)
  (1) succinate semialdehyde + NADP(+) + H2O = succinate + NADPH + 2 H(+). (2) succinate semialdehyde + NAD(+) + H2O = succinate + NADH + 2 H(+)
- PutA, Proline dehydrogenase (COG0506; EC 1.5.5.2): ASTEX_RS06510 (WP_013478814.1, 1023 aa)
  L-proline + a quinone = (S)-1-pyrroline-5-carboxylate + a quinol + H(+)
